RNA processing > RNA 3'-end processing > mRNA polyadenylation > Cleavage Stimulatory Factor (CstF) complex > component CstF64/Rna15
Triticum dicoccoides, MapMan bin assignment (PLAZA 5.0)

Identifier: 16.3.1.3.2
Parent bin: RNA processing > RNA 3'-end processing > mRNA polyadenylation > Cleavage Stimulatory Factor (CstF) complex

Genes assigned to this bin (2):
- LOC119295246 (cleavage stimulating factor 64-like)
- TRIDC4AG035340
